One subsystem of AGORA2 Enterobacter ludwigii UW5, a genome-scale metabolic model of Enterobacter ludwigii UW5, version 2.01: 26 reactions and 31 genes.

- ATP + 2-deoxy-D-ribose -> 2-deoxy-D-ribose 5-phosphate(2-) + ADP + proton in the cytosol. Deoxyribokinase (EC 2.7.1.15), encoded by Enterobacter_ludwigii_UW5__.RAST.CDS.372.
- 2-deoxy-D-ribose 5-phosphate(2-) <-> Acetaldehyde + Glyceraldehyde 3-phosphate in the cytosol. 2-Deoxy-D-ribose-5-phosphate acetaldehyde-lyase (EC 4.1.2.4), encoded by Enterobacter_ludwigii_UW5__.RAST.CDS.996.
- Glyceraldehyde 3-phosphate + Sedoheptulose 7-phosphate <-> D-Erythrose 4-phosphate + D-Fructose 6-phosphate in the cytosol. Transaldolase (EC 2.2.1.2), encoded by Enterobacter_ludwigii_UW5__.RAST.CDS.1827 or Enterobacter_ludwigii_UW5__.RAST.CDS.284 or Enterobacter_ludwigii_UW5__.RAST.CDS.3786 or Enterobacter_ludwigii_UW5__.RAST.CDS.1034.
- Sedoheptulose 1,7-bisphosphate <-> Dihydroxyacetone phosphate + D-Erythrose 4-phosphate in the cytosol. Sedoheptulose 1,7-bisphosphate D-glyceraldehyde-3-phosphate-lyase (EC 4.1.2.13), encoded by Enterobacter_ludwigii_UW5__.RAST.CDS.4247 or Enterobacter_ludwigii_UW5__.RAST.CDS.3538.
- D-Erythrose 4-phosphate + D-xylulose 5-phosphate(2-) <-> D-Fructose 6-phosphate + Glyceraldehyde 3-phosphate in the cytosol. Transketolase (EC 2.2.1.1), encoded by (Enterobacter_ludwigii_UW5__.RAST.CDS.3787 or Enterobacter_ludwigii_UW5__.RAST.CDS.4250) or (Enterobacter_ludwigii_UW5__.RAST.CDS.3992 or Enterobacter_ludwigii_UW5__.RAST.CDS.3693) or (Enterobacter_ludwigii_UW5__.RAST.CDS.3694 or Enterobacter_ludwigii_UW5__.RAST.CDS.3993 or Enterobacter_ludwigii_UW5__.RAST.CDS.3994).
- alpha-D-Ribose 5-phosphate + D-xylulose 5-phosphate(2-) <-> Glyceraldehyde 3-phosphate + Sedoheptulose 7-phosphate in the cytosol. Transketolase (EC 2.2.1.1), encoded by (Enterobacter_ludwigii_UW5__.RAST.CDS.3787 or Enterobacter_ludwigii_UW5__.RAST.CDS.4250) or (Enterobacter_ludwigii_UW5__.RAST.CDS.3693 or Enterobacter_ludwigii_UW5__.RAST.CDS.3992) or (Enterobacter_ludwigii_UW5__.RAST.CDS.3994 or Enterobacter_ludwigii_UW5__.RAST.CDS.3993 or Enterobacter_ludwigii_UW5__.RAST.CDS.3694).
- ATP + Sedoheptulose 7-phosphate -> ADP + proton + Sedoheptulose 1,7-bisphosphate in the cytosol. ATPSedoheptulose 7-phosphate 1-phosphotransferase (EC 2.7.1.11), encoded by Enterobacter_ludwigii_UW5__.RAST.CDS.311.
- 2-Deoxy-D-ribose 1-phosphate <-> 2-deoxy-D-ribose 5-phosphate(2-) in the cytosol. 2-Deoxy-D-Ribose 1-Phosphate 1, 5-Phosphomutase Ec:5.4.2.7, encoded by Enterobacter_ludwigii_UW5__.RAST.CDS.998.
- Gluconolactone + Water <-> D-gluconate + proton in the cytosol. D-Glucono-1,5-lactone lactonohydrolase (EC 3.1.1.17), encoded by Enterobacter_ludwigii_UW5__.RAST.CDS.1267.
- ATP + D-gluconate -> 6-Phospho-D-gluconate + ADP + proton in the cytosol. gluconokinase (EC 2.7.1.12), encoded by Enterobacter_ludwigii_UW5__.RAST.CDS.825 or Enterobacter_ludwigii_UW5__.RAST.CDS.826 or Enterobacter_ludwigii_UW5__.RAST.CDS.88.
- 6-Phospho-D-gluconate -> 2-Dehydro-3-deoxy-D-gluconate 6-phosphate + Water in the cytosol. 6-phosphogluconate dehydratase (EC 4.2.1.12), encoded by Enterobacter_ludwigii_UW5__.RAST.CDS.3217.
- 2-Dehydro-3-deoxy-D-gluconate 6-phosphate -> Glyceraldehyde 3-phosphate + Pyruvate in the cytosol. 2-dehydro-3-deoxy-phosphogluconate aldolase (EC 4.1.2.14), no gene assigned.
- 6-Phospho-D-gluconate + Nicotinamide adenine dinucleotide phosphate -> Carbon dioxide + Nicotinamide adenine dinucleotide phosphate - reduced + D-ribulose 5-phosphate(2-) in the cytosol. Phosphogluconate Dehydrogenase (EC 1.1.1.351, 1.1.1.44), encoded by Enterobacter_ludwigii_UW5__.RAST.CDS.3478.
- D-ribulose 5-phosphate(2-) <-> D-xylulose 5-phosphate(2-) in the cytosol. Ribulose 5-Phosphate 3-Epimerase (EC 5.1.3.1), encoded by Enterobacter_ludwigii_UW5__.RAST.CDS.44.
- alpha-D-Ribose 5-phosphate <-> D-ribulose 5-phosphate(2-) in the cytosol. Ribose-5-Phosphate Isomerase (EC 5.3.1.6), encoded by Enterobacter_ludwigii_UW5__.RAST.CDS.4242 or Enterobacter_ludwigii_UW5__.RAST.CDS.718.
- 6-Phospho-D-gluconate + Nicotinamide adenine dinucleotide -> Carbon dioxide + Nicotinamide adenine dinucleotide - reduced + D-ribulose 5-phosphate(2-) in the cytosol. phosphogluconate dehydrogenase, NAD-dependent, encoded by Enterobacter_ludwigii_UW5__.RAST.CDS.3478.
- beta-D-glucose 6-phosphate + Nicotinamide adenine dinucleotide phosphate <-> 6-phospho-D-glucono-1,5-lactone + proton + Nicotinamide adenine dinucleotide phosphate - reduced in the cytosol. beta-D-Glucose-6-phosphateNADP+ 1-oxoreductase (EC 1.1.1.49), encoded by Enterobacter_ludwigii_UW5__.RAST.CDS.3218.
- 6-phospho-D-glucono-1,5-lactone + Water -> 6-Phospho-D-gluconate + proton in the cytosol. 6-Phosphogluconolactonase (EC 3.1.1.31), encoded by Enterobacter_ludwigii_UW5__.RAST.CDS.1754.
- D-Glucose 6-phosphate + Nicotinamide adenine dinucleotide phosphate -> 6-phospho-D-glucono-1,5-lactone + proton + Nicotinamide adenine dinucleotide phosphate - reduced in the cytosol. glucose 6-phosphate dehydrogenase, encoded by Enterobacter_ludwigii_UW5__.RAST.CDS.3218.
- D-glucose [periplasm] + Water [periplasm] + Ubiquinone-8 [cytosol] -> D-gluconate [periplasm] + proton [periplasm] + Ubiquinol-8 [cytosol]. Glucose dehydrogenase (ubiquinone-8 as acceptor), periplasmatic, no gene assigned.
- alpha-D-Ribose 1-phosphate <-> alpha-D-Ribose 5-phosphate in the cytosol. Phosphopentomutase (EC 5.4.2.-, 5.4.2.2, 5.4.2.7), encoded by Enterobacter_ludwigii_UW5__.RAST.CDS.998.
- ATP + alpha-D-Ribose 5-phosphate <-> AMP + proton + 5-Phospho-alpha-D-ribose 1-diphosphate in the cytosol. Phosphoribosylpyrophosphate Synthetase (EC 2.7.6.1), encoded by Enterobacter_ludwigii_UW5__.RAST.CDS.3086.
- ATP + D-ribose -> ADP + proton + alpha-D-Ribose 5-phosphate in the cytosol. Ribokinase (EC 2.7.1.15), encoded by Enterobacter_ludwigii_UW5__.RAST.CDS.372.
- ATP + D-ribulose -> ADP + proton + D-ribulose 5-phosphate(2-) in the cytosol. D-Ribulokinase (EC 2.7.1.47), encoded by Enterobacter_ludwigii_UW5__.RAST.CDS.1078.
- ATP + L-Ribulose -> ADP + proton + L-Ribulose 5-phosphate in the cytosol. L-ribulokinase (L-ribulose) (EC 2.7.1.16), encoded by Enterobacter_ludwigii_UW5__.RAST.CDS.1078.
- ATP + D-xylulose -> ADP + proton + D-xylulose 5-phosphate(2-) in the cytosol. Xylulokinase (EC 2.7.1.17), encoded by Enterobacter_ludwigii_UW5__.RAST.CDS.576.

Genes: Enterobacter_ludwigii_UW5__.RAST.CDS.372, Enterobacter_ludwigii_UW5__.RAST.CDS.996, Enterobacter_ludwigii_UW5__.RAST.CDS.3217, Enterobacter_ludwigii_UW5__.RAST.CDS.4247, Enterobacter_ludwigii_UW5__.RAST.CDS.3538, Enterobacter_ludwigii_UW5__.RAST.CDS.1267, Enterobacter_ludwigii_UW5__.RAST.CDS.3218, Enterobacter_ludwigii_UW5__.RAST.CDS.3478, Enterobacter_ludwigii_UW5__.RAST.CDS.825, Enterobacter_ludwigii_UW5__.RAST.CDS.826, Enterobacter_ludwigii_UW5__.RAST.CDS.88, Enterobacter_ludwigii_UW5__.RAST.CDS.311, Enterobacter_ludwigii_UW5__.RAST.CDS.1754, Enterobacter_ludwigii_UW5__.RAST.CDS.998, Enterobacter_ludwigii_UW5__.RAST.CDS.3086, Enterobacter_ludwigii_UW5__.RAST.CDS.1078, Enterobacter_ludwigii_UW5__.RAST.CDS.44, Enterobacter_ludwigii_UW5__.RAST.CDS.4242, Enterobacter_ludwigii_UW5__.RAST.CDS.718, Enterobacter_ludwigii_UW5__.RAST.CDS.1827, Enterobacter_ludwigii_UW5__.RAST.CDS.284, Enterobacter_ludwigii_UW5__.RAST.CDS.3786, Enterobacter_ludwigii_UW5__.RAST.CDS.1034, Enterobacter_ludwigii_UW5__.RAST.CDS.3787, Enterobacter_ludwigii_UW5__.RAST.CDS.4250, Enterobacter_ludwigii_UW5__.RAST.CDS.3693, Enterobacter_ludwigii_UW5__.RAST.CDS.3992, Enterobacter_ludwigii_UW5__.RAST.CDS.3994, Enterobacter_ludwigii_UW5__.RAST.CDS.3993, Enterobacter_ludwigii_UW5__.RAST.CDS.3694, Enterobacter_ludwigii_UW5__.RAST.CDS.576

Subsystem: Pentose phosphate pathway